One subsystem of EMBL GEMs Deinococcus hopiensis KR 140, a genome-scale metabolic model of Deinococcus hopiensis KR 140: 118 reactions and 110 genes.
The model file names no subsystems; reactions are grouped by the subsystem or pathway that their identifiers have in BiGG, VMH, KEGG or MetaCyc, so a group may be only a fragment of its pathway.

reaction | equation | compartment | EC | gene rule | PMID
2hh24dd hydratase | H2O + 2-Hydroxyhepta-2-4-dienedioate => 2,4-Dihydroxyhept-2-enedioate | cytosol | - | WP_084045723.1 | -
2,4-dihydroxyhept-2-ene-1,7-dioic acid aldolase | 2,4-Dihydroxyhept-2-enedioate => Pyruvate + Succinic semialdehyde | cytosol | 4.1.2.52 | WP_084045724.1 | -
2-dehydro-3-deoxy-6-phosphogalactonate aldolase | 2-Dehydro-3-deoxy-D-galactonate 6-phosphate <=> Glyceraldehyde 3-phosphate + Pyruvate | cytosol | 4.1.2.55 | - | -
Tagatose-bisphosphate aldolase | D-Tagatose 1,6-biphosphate <=> Dihydroxyacetone phosphate + Glyceraldehyde 3-phosphate | cytosol | 4.1.2.40 | - | -
Alkaline phosphatase | Dihydroxyacetone phosphate + H2O => Dihydroxyacetone + Phosphate | cytosol | 3.1.3.2 | WP_084051059.1 | -
Glycerol-3-phosphate dehydrogenase (NADP) | Glycerol 3-phosphate + NADP+ <=> Dihydroxyacetone phosphate + H+ + NADPH | cytosol | 1.1.1.94 | WP_084050286.1 | -
Rhamnulose-1-phosphate aldolase | L-Rhamnulose 1-phosphate <=> Dihydroxyacetone phosphate + L-Lactaldehyde | cytosol | 4.1.2.19 | - | -
Lactaldehyde dehydrogenase | H2O + L-Lactaldehyde + NAD+ => 2 H+ + L-Lactate + NADH | cytosol | 1.2.1.22 | WP_084048189.1 | -
Methylisocitrate lyase | Methylisocitrate <=> Pyruvate + Succinate | cytosol | 4.1.3.30 | WP_084046204.1 | -
3-hydroxycinnamate hydroxylase | 3-hydroxycinnamic acid + H+ + NADH + O2 => 2,3-dihydroxicinnamic acid + H2O + NAD+ | cytosol | 1.14.13.127 | WP_084049766.1 | -
2,3-dihydroxycinnamate 1,2-dioxygenase | 2,3-dihydroxicinnamic acid + O2 => H+ + 2-hydroxy-6-ketononatrienedioate | cytosol | 1.13.11.16 | - | -
2-hydroxy-6-ketononotrienedioate hydrolase | H2O + 2-hydroxy-6-ketononatrienedioate => Fumarate + H+ + 2-Oxopent-4-enoate | cytosol | 3.7.1.14 | WP_084049035.1 or WP_084049108.1 | -
2-oxopent-4-enoate hydratase | H2O + 2-Oxopent-4-enoate => 4-Hydroxy-2-oxopentanoate | cytosol | 4.2.1.80 | WP_084045723.1 | -
4-hydroxy-2-oxopentanoate aldolase | 4-Hydroxy-2-oxopentanoate => Acetaldehyde + Pyruvate | cytosol | 4.1.3.39 | - | -
Aldehyde dehydrogenase (acetaldehyde, NAD) | Acetaldehyde + H2O + NAD+ => Acetate + 2 H+ + NADH | cytosol | 1.2.1.5 | WP_084048189.1 | -
5-dehydro-D-gluconate reductase | 5-Dehydro-D-gluconate + H+ + NADPH <=> D-Gluconate + NADP+ | cytosol | 1.1.1.69 | WP_084045545.1 | -
Gluconokinase | ATP + D-Gluconate => 6-Phospho-D-gluconate + ADP + H+ | cytosol | 2.7.1.12 | WP_084045602.1 or WP_084049938.1 | -
Arabinose-5-phosphate isomerase | D-Ribulose 5-phosphate <=> D-Arabinose 5-phosphate | cytosol | 5.3.1.13 | - | -
N-acetylmuramate 6-phosphate hydrolase | N-acetylmuramate 6-phosphate + H2O => N-Acetyl-D-glucosamine 6-phosphate + D-Lactate | cytosol | 4.2.1.126 | WP_084045578.1 | -
N-acetylglucosamine-6-phosphate deacetylase | N-Acetyl-D-glucosamine 6-phosphate + H2O => Acetate + D-Glucosamine 6-phosphate | cytosol | 3.5.1.25 | WP_084046357.1 | -
N-acetylmannosamine 6-phosphate epimerase | N-Acetyl-D-mannosamine 6-phosphate <=> N-Acetyl-D-glucosamine 6-phosphate | cytosol | 5.1.3.9 | WP_084045624.1 | -
Alcohol dehydrogenase (methanol) | Methanol + NAD+ <=> Formaldehyde + H+ + NADH | cytosol | 1.1.1.244 | WP_084048429.1 | -
Alcohol dehydrogenase (glycerol) | D-Glyceraldehyde + H+ + NADH <=> Glycerol + NAD+ | cytosol | 1.1.1.72 | WP_084048429.1 | -
Alcohol dehydrogenase (butanol) | NAD+ + Butanol <=> Butanal + H+ + NADH | cytosol | 1.1.1, 1.1.1.- | WP_084048429.1 | -
Aldehyde dehydrogenase (butanal, NAD) | Butanal + H2O + NAD+ => Butyrate (n-C4:0) + 2 H+ + NADH | cytosol | - | WP_084048189.1 | -
Allantoate amidohydrolase | Allantoate + 2 H+ + 2 H2O => CO2 + 2 Ammonium + (-)-Ureidoglycolate | cytosol | 3.5.3.9 | WP_084045767.1 or WP_084047112.1 | -
N-acetyl-D-mannosamine kinase | N-Acetyl-D-mannosamine + ATP => N-Acetyl-D-mannosamine 6-phosphate + ADP + H+ | cytosol | 2.7.1.60 | WP_084050825.1 | -
L-fucose isomerase | D Arabinose <=> D-Ribulose | cytosol | 5.3.1.3 | WP_084048422.1 | -
L-arabinose isomerase | L-Arabinose <=> L-Ribulose | cytosol | 5.3.1.4 | WP_084051435.1 | -
L-ribulokinase (L-ribulose) | ATP + L-Ribulose => ADP + H+ + L-Ribulose 5-phosphate | cytosol | 2.7.1.16 | WP_084051437.1 | -
L-ribulose-phosphate 4-epimerase | L-Ribulose 5-phosphate <=> D-Xylulose 5-phosphate | cytosol | 5.1.3.4 | WP_084051436.1 | -
Arginine deiminase | L-Arginine + H2O => L-Citrulline + Ammonium | cytosol | 3.5.3.6 | WP_084046642.1 | -
3,5-cyclic-nucleotide phosphodiesterase | H2O + Cyclic diguanosine monophosphate => H+ + 5-Phosphoguanylyl(3->5)guanosine | cytosol | - | WP_084045135.1 or WP_084045223.1 or WP_084045379.1 or WP_084046402.1 or WP_084046501.1 or WP_084051192.1 or WP_084051250.1 or WP_084051320.1 or WP_084051385.1 or WP_084051409.1 | -
Cytidine hydrolase | Cytidine + H2O => Cytosine + D-Ribose | cytosol | 3.2.2.8 | WP_084049563.1 | -
Ribokinase | ATP + D-Ribose => ADP + H+ + Alpha-D-Ribose 5-phosphate | cytosol | 2.7.1.15 | WP_084045391.1 or WP_084048999.1 | -
Phosphopentomutase | Alpha-D-Ribose 1-phosphate <=> Alpha-D-Ribose 5-phosphate | cytosol | 5.4.2, 5.4.2.2, 5.4.2.7 | WP_084048302.1 or WP_084048634.1 | -
Deoxyribokinase | ATP + Deoxyribose => 2-Deoxy-D-ribose 5-phosphate + ADP + H+ | cytosol | 2.7.1.15 | WP_084045391.1 or WP_084048999.1 | -
Deoxyribose-phosphate aldolase | 2-Deoxy-D-ribose 5-phosphate => Acetaldehyde + Glyceraldehyde 3-phosphate | cytosol | 4.1.2.4 | WP_084048865.1 | -
Phosphopentomutase 2 (deoxyribose) | 2-Deoxy-D-ribose 1-phosphate <=> 2-Deoxy-D-ribose 5-phosphate | cytosol | 5.4.2.7 | WP_084048634.1 | -
Beta-fructofuranosidase | H2O + Sucrose 6-phosphate => D-Fructose + D-Glucose 6-phosphate | cytosol | 3.2.1.26 | WP_084047720.1 or WP_084050683.1 | -
Hexokinase (D-fructose:ATP) | ATP + D-Fructose => ADP + D-Fructose 6-phosphate + H+ | cytosol | 2.7.1.4 | WP_084047204.1 or WP_084047621.1 | -
Mannose-6-phosphate isomerase | D-Mannose 6-phosphate <=> D-Fructose 6-phosphate | cytosol | 5.3.1.8 | WP_084045645.1 or WP_084048290.1 | -
Sorbitol-6-phosphate dehydrogenase | NAD+ + D-Sorbitol 6-phosphate <=> D-Fructose 6-phosphate + H+ + NADH | cytosol | 1.1.1.140 | WP_084046672.1 | -
Xylose isomerase | D-Glucose <=> D-Fructose | cytosol | 5.3.1.5 | WP_084044951.1 or WP_084045522.1 | -
Fructoselysine phosphate deglycase | Fructoselysine Phosphate + H2O <=> D-Glucose 6-phosphate + L-Lysine | cytosol | - | WP_084051167.1 | -
Phosphoglucomutase | D-Glucose 1-phosphate <=> D-Glucose 6-phosphate | cytosol | 5.4.2.5 | WP_084048302.1 or WP_084049191.1 or WP_084049545.1 or WP_084049988.1 or WP_084050004.1 | -
Alpha,alpha-trehalose-phosphate synthase (UDP-forming) | D-Glucose 6-phosphate + UDPglucose => H+ + Alpha,alpha'-Trehalose 6-phosphate + UDP | cytosol | 2.4.1.15 | WP_084046901.1 | -
Trehalose-6-phosphate hydrolase | H2O + Alpha,alpha'-Trehalose 6-phosphate => D-Glucose 6-phosphate + D-Glucose | cytosol | 3.2.1.93 | WP_084048976.1 | -
Trehalose-phosphatase | H2O + Alpha,alpha'-Trehalose 6-phosphate => Phosphate + Trehalose | cytosol | 3.1.3.12 | WP_084046904.1 or WP_084050470.1 | -
Maltose trehalose isomerase | Trehalose <=> Maltose | cytosol | 5.4.99.16 | WP_084050820.1 | -
Amylomaltase (maltotriose) | Maltose + Maltotriose => D-Glucose + Maltotetraose | cytosol | 2.4.1.25 | WP_084048971.1 | -
Amylomaltase (maltotetraose) | Maltose + Maltotetraose => D-Glucose + Maltopentaose | cytosol | 2.4.1.25 | WP_084048971.1 | -
Amylomaltase (maltopentaose) | Maltose + Maltopentaose => D-Glucose + Maltohexaose | cytosol | 2.4.1.25 | WP_084048971.1 | -
Amylomaltase (maltohexaose) | Maltose + Maltohexaose => D-Glucose + Maltoheptaose | cytosol | 2.4.1.25 | WP_084048971.1 | -
Maltodextrin glucosidase (maltoheptaose) | H2O + Maltoheptaose => D-Glucose + Maltohexaose | cytosol | 3.2.1.20 | WP_084045678.1 or WP_084048976.1 | -
Maltodextrin glucosidase (maltohexaose) | H2O + Maltohexaose => D-Glucose + Maltopentaose | cytosol | 3.2.1.20 | WP_084045678.1 or WP_084048976.1 | -
Maltodextrin glucosidase (maltopentaose) | H2O + Maltopentaose => D-Glucose + Maltotetraose | cytosol | 3.2.1.74 | WP_084045678.1 or WP_084048976.1 | -
Maltodextrin glucosidase (maltotetraose) | H2O + Maltotetraose => D-Glucose + Maltotriose | cytosol | - | WP_084045678.1 or WP_084048976.1 | -
Maltodextrin glucosidase (maltotriose) | H2O + Maltotriose => D-Glucose + Maltose | cytosol | 3.2.1.20 | WP_084045678.1 or WP_084048976.1 | -
Maltooligosyltrehalose synthase (maltotetraose) | Maltotetraose => Maltosyltrehalose | cytosol | - | WP_084048620.1 | -
Maltooligosyltrehalose trehalohydrolase (maltosyltrehalose) | H2O + Maltosyltrehalose => Maltose + Trehalose | cytosol | - | WP_084048621.1 | -
Maltooligosyltrehalose synthase (maltopentaose) | Maltopentaose => Maltotriosyltrehalose | cytosol | - | WP_084048620.1 | -
Maltooligosyltrehalose trehalohydrolase (maltotriosyltrehalose) | H2O + Maltotriosyltrehalose => Maltotriose + Trehalose | cytosol | - | WP_084048621.1 | -
Maltooligosyltrehalose synthase (maltohexaose) | Maltohexaose => Maltotetraosyltrehalose | cytosol | - | WP_084048620.1 | -
Maltooligosyltrehalose trehalohydrolase (maltotetraosyltrehalose) | H2O + Maltotetraosyltrehalose => Maltotetraose + Trehalose | cytosol | - | WP_084048621.1 | -
Maltooligosyltrehalose synthase (maltoheptaose) | Maltoheptaose => Maltopentaosyltrehalose | cytosol | - | WP_084048620.1 | -
Maltooligosyltrehalose trehalohydrolase (maltopentaosyltrehalose) | H2O + Maltopentaosyltrehalose => Maltopentaose + Trehalose | cytosol | - | WP_084048621.1 | -
Fructose-1-phosphate kinase | ATP + D-Fructose 1-phosphate => ADP + D-Fructose 1,6-bisphosphate + H+ | cytosol | 2.7.1.56 | WP_084047741.1 | -
Fructoselysine Kinase | ATP + Fructoselysine => ADP + Fructoselysine Phosphate + H+ | cytosol | - | WP_084051168.1 | -
Glycerol-2-phosphate phosphatase | Glycerol 2-phosphate + H2O => Glycerol + Phosphate | cytosol | 3.1.3.19 | WP_084050926.1 | -
Galactarate dehydratase | D-Galactarate => 5-Dehydro-4-deoxy-D-glucarate + H2O | cytosol | 4.2.1.42 | - | -
5-dehydro-4-deoxyglucarate aldolase | 5-Dehydro-4-deoxy-D-glucarate => 2-Hydroxy-3-oxopropanoate + Pyruvate | cytosol | 4.1.2.20 | WP_084046085.1 | -
Tartronate semialdehyde reductase | 2-Hydroxy-3-oxopropanoate + H+ + NADH <=> (R)-Glycerate + NAD+ | cytosol | 1.1.1.60 | WP_084049056.1 | -
Galactonate dehydratase | D-Galactonate => 2-Dehydro-3-deoxy-D-galactonate + H2O | cytosol | 4.2.1.6 | WP_084047041.1 | -
2-dehydro-3-deoxygalactonokinase | 2-Dehydro-3-deoxy-D-galactonate + ATP => 2-Dehydro-3-deoxy-D-galactonate 6-phosphate + ADP + H+ | cytosol | 2.7.1.58 | - | -
A-galactosidase (melibiose) | H2O + Melibiose => D-Galactose + D-Glucose | cytosol | 3.2.1.22 | WP_084045128.1 or WP_084045678.1 or WP_084046529.1 | -
Galactokinase | ATP + D-Galactose <=> ADP + Alpha-D-Galactose 1-phosphate + H+ | cytosol | 2.7.1.6 | WP_084045666.1 or WP_084045953.1 | -
Glucuronate isomerase (D-glucuronate) | D-Glucuronate <=> D-Fructuronate | cytosol | 5.3.1.12 | - | -
Mannonate oxidoreductase | D-Mannonate + NAD+ <=> D-Fructuronate + H+ + NADH | cytosol | 1.1.1.57 | WP_084047627.1 | -
Hexokinase (D-mannose:ATP) | ATP + D-Mannose => ADP + H+ + D-Mannose 6-phosphate | cytosol | 2.7.1.7 | - | -
Phosphomannomutase | D-Mannose 1-phosphate <=> D-Mannose 6-phosphate | cytosol | 5.4.2.8 | WP_084048302.1 or WP_084049545.1 | -
Hydroxypyruvate reductase (NADH) | H+ + Hydroxypyruvate + NADH => (R)-Glycerate + NAD+ | cytosol | 1.1.1.81 | WP_084049405.1 | -
Hydroxypyruvate reductase (NADPH) | H+ + Hydroxypyruvate + NADPH => (R)-Glycerate + NADP+ | cytosol | 1.1.1.81 | WP_084049405.1 | -
Ketoinositol reductase | Myo-Inositol + NADP+ <=> H+ + NADPH + 2-Inosose | cytosol | - | WP_084045795.1 or WP_084046806.1 | -
B-galactosidase | H2O + Lactose => D-Galactose + D-Glucose | cytosol | 3.2.1.23 | WP_084045951.1 or WP_084048893.1 or WP_084051445.1 | -
B-galactosidase | H2O + Lactose => D-Galactose + D-Glucose | periplasm | 3.2.1.23 | WP_084045564.1 or WP_084045688.1 | -
Methylmalonyl-CoA mutase | Succinyl-CoA => (S)-Methylmalonyl-CoA | cytosol | - | WP_084048470.1 | -
Methylmalonyl-CoA decarboxylase | H+ + (S)-Methylmalonyl-CoA => CO2 + Propanoyl-CoA | cytosol | 4.1.1.9 | - | -
2-methylcitrate synthase | H2O + Oxaloacetate + Propanoyl-CoA => 2-Methylcitrate + CoA + H+ | cytosol | 2.3.3.5 | WP_084047817.1 | -
2-methylcitrate dehydratase | 2-Methylcitrate => Cis-2-Methylaconitate + H2O | cytosol | 4.2.1.79 | - | -
2-methylisocitrate dehydratase | Cis-2-Methylaconitate + H2O <=> Methylisocitrate | cytosol | 4.2.1.99 | WP_084050943.1 | -
Phosphate acetyltransferase | Phosphate + Propanoyl-CoA => CoA + Propanoyl phosphate | cytosol | 2.3.1.8 | WP_084050472.1 | -
Propionate kinase | ADP + Propanoyl phosphate <=> ATP + Propionate (n-C3:0) | cytosol | 2.7.2.15 | WP_084046904.1 or WP_084050470.1 | -
Acetate-CoA ligase (ADP-forming) | ATP + CoA + Propionate (n-C3:0) => ADP + Phosphate + Propanoyl-CoA | cytosol | 6.2.1.13 | WP_084049857.1 | -
Methylmalonyl-CoA epimerase | (R)-Methylmalonyl-CoA <=> (S)-Methylmalonyl-CoA | cytosol | 5.1.99.1 | WP_084049916.1 | -
Methylmalonyl-CoA mutase | Succinyl-CoA => (R)-Methylmalonyl-CoA | cytosol | 5.4.99.2 | WP_084048470.1 or (WP_084048428.1 and WP_084049409.1) | -
D-mannonate hydrolyase | D-Mannonate => 2-Dehydro-3-deoxy-D-gluconate + H2O | cytosol | 4.2.1.8 | WP_084047046.1 | -
2-dehydro-3-deoxygluconokinase | 2-Dehydro-3-deoxy-D-gluconate + ATP => 2-Dehydro-3-deoxy-D-gluconate 6-phosphate + ADP + H+ | cytosol | 2.7.1.45 | WP_084047049.1 | -
Phenylacetate-CoA ligase | ATP + CoA + Phenylacetic acid => AMP + Phenylacetyl-CoA + Diphosphate | cytosol | 6.2.1.30 | WP_084045517.1 | -
Ring 1,2-phenylacetyl-CoA epoxidase (NADPH) | H+ + NADPH + O2 + Phenylacetyl-CoA => H2O + NADP+ + Ring 1,2-epoxyphenylacetyl-CoA | cytosol | - | - | -
Ring 1,2-epoxyphenylacetyl-CoA isomerase (oxepin-CoA forming) | Ring 1,2-epoxyphenylacetyl-CoA <=> 2-oxepin-2(3H)-ylideneacetyl-CoA | cytosol | - | WP_084048391.1 | -
Oxepin-CoA hydrolase/ 3-oxo-5,6-dehydrosuberyl-CoA semialdehyde dehydrogenase (NADP+) | 2-oxepin-2(3H)-ylideneacetyl-CoA + 2 H2O + NADP+ => 3-oxo-5,6-dehydrosuberyl-CoA + 2 H+ + NADPH | cytosol | - | WP_084048279.1 | -
3-oxo-5,6-dehydrosuberyl-CoA thiolase | 3-oxo-5,6-dehydrosuberyl-CoA + CoA => 2,3-dehydroadipyl-CoA + Acetyl-CoA | cytosol | 2.3.1.223 | WP_084048391.1 and WP_084048718.1 | -
2,3-dehydroadipyl-CoA hydratase | 2,3-dehydroadipyl-CoA + H2O <=> (3S)-3-Hydroxyadipyl-CoA | cytosol | 4.2.1.17 | WP_084048886.1 | -
3-hydroxyadipyl-CoA dehydrogenase (NAD+) | (3S)-3-Hydroxyadipyl-CoA + NAD+ <=> H+ + NADH + 3-Oxoadipyl-CoA | cytosol | 1.1.1.35 | - | -
Phosphofructokinase | ATP + D-Tagatose 6-phosphate => ADP + H+ + D-Tagatose 1,6-biphosphate | cytosol | 2.7.1.56 | WP_084049752.1 | -
Phosphoglycolate phosphatase | 2-Phosphoglycolate + H2O => Glycolate + Phosphate | cytosol | 3.1.3.18 | WP_084049031.1 or WP_084049191.1 or WP_084050430.1 or WP_084050613.1 | -
Glycolate oxidase | Glycolate + Ubiquinone-8 => Glyoxylate + Ubiquinol-8 | cytosol | - | WP_084046269.1 | -
Glycolate oxidase | Glycolate + Menaquinone 8 => Glyoxylate + Menaquinol 8 | cytosol | - | WP_084046269.1 | -
Glycolate oxidase | 2-Demethylmenaquinone 8 + Glycolate => 2-Demethylmenaquinol 8 + Glyoxylate | cytosol | - | WP_084046269.1 | -
L-rhamnose isomerase | L-Rhamnose <=> L-Rhamnulose | cytosol | 5.3.1.14 | WP_084046670.1 | -
Rhamnulokinase | ATP + L-Rhamnulose => ADP + H+ + L-Rhamnulose 1-phosphate | cytosol | 2.7.1.5 | WP_084046673.1 | -
Sucrose hydrolyzing enzyme | H2O + Sucrose => D-Fructose + D-Glucose | cytosol | 3.2.1.48 | WP_084047720.1 or WP_084048976.1 or WP_084050683.1 | -
UDPglucose 4-epimerase | UDPglucose <=> UDPgalactose | cytosol | 5.1.3.2 | WP_084045231.1 or WP_084045720.1 or WP_084045741.1 or WP_084047820.1 | -
Uridine hydrolase | H2O + Uridine => D-Ribose + Uracil | cytosol | 3.2.2.3 | WP_084049563.1 | -
3-methyl-2-oxopentanoate dehydrogenase (ferredoxin) | (S)-3-Methyl-2-oxopentanoate + CoA + Ferredoxin (oxidized form 4:2) <=> CO2 + H+ + 2-Methylbutanoyl-CoA + Ferredoxin (reduced form 4:2) | cytosol | - | - | -
Xylose isomerase | D-Xylose <=> D-Xylulose | cytosol | 5.3.1.5 | WP_084044951.1 or WP_084045522.1 | -
Xylulokinase | ATP + D-Xylulose => ADP + H+ + D-Xylulose 5-phosphate | cytosol | 2.7.1.17 | WP_084044950.1 or WP_084045348.1 | -

Subsystem: Alternate Carbon Metabolism